A KEGG organism pathway
Organism: Chryseobacterium nepalense (Prokaryotes > Bacteria > Bacteroidota > Chryseobacterium)
Projected from a reference pathway through KEGG orthologs, so not all of it need apply to this organism.

Reactions
- trans-3-Chloro-2-propene-1-ol => trans-3-Chloroallyl aldehyde. trans-3-Chloro-2-propene-1-ol + NAD+ <=> trans-3-Chloroallyl aldehyde + NADH + H+ (R05233, EC 1.1.1.1). Catalysed by alcohol dehydrogenase, propanol-preferring: adhP (M0D58_16135).
- cis-3-Chloro-2-propene-1-ol => cis-3-Chloroallyl aldehyde. cis-3-Chloro-2-propene-1-ol + NAD+ <=> cis-3-Chloroallyl aldehyde + NADH + H+ (R05234, EC 1.1.1.1). Catalysed by alcohol dehydrogenase, propanol-preferring: adhP.

This pathway is Chloroalkane and chloroalkene degradation - Chryseobacterium nepalense.
KEGG pathway cnp00625
Class: Metabolism > Xenobiotics biodegradation and metabolism
